Organism: Atribacter laminatus RT761, genome GCF_015775515.1 (Other_Bacteria); 7 of 8 orthologous groups of one pathway present.

- Zwf, Glucose-6-phosphate dehydrogenase (COG0364; EC 1.1.1.49): RT761_RS03545 (WP_218112709.1, 456 aa)
- Pgl, 6-phosphogluconolactonase (COG0363; EC 3.1.1.31): RT761_RS06580 (WP_218113277.1, 305 aa), RT761_RS10530 (WP_218111379.1, 238 aa)
- Gnd, 6-phosphogluconate dehydrogenase (COG0362; EC 1.1.1.44): RT761_RS05860 (WP_218113137.1, 473 aa)
- Rpe, Ribulose-5-phosphate 3-epimerase (COG0036; EC 5.1.3.1): RT761_RS00475 (WP_218112136.1, 221 aa), RT761_RS09910 (WP_218111262.1, 226 aa)
- RpiB, Ribose 5-phosphate isomerase B (COG0698; EC 5.3.1.6): RT761_RS03075 (WP_218112618.1, 188 aa), RT761_RS03245 (WP_218112650.1, 150 aa), RT761_RS10320 (WP_218111339.1, 146 aa)
- TktA, Transketolase (COG0021; EC 2.2.1.1): RT761_RS08440 (WP_218110982.1, 677 aa)
- TalB, Transaldolase (COG0176; EC 2.2.1.2): RT761_RS06540 (WP_218113269.1, 217 aa)
Not found in this genome: RpiA (COG0120)

Pathway or system: Pentose phosphate pathway.
